A KEGG organism pathway
Organism: Tupaia chinensis (Chinese tree shrew) (Eukaryotes > Animals > Mammals > Scandentia)
The steps and any description are KEGG's general ones. This genome's genes are matched to them by orthology.

Interactions and regulation (reference wiring, genes placed by orthology):
  CACNA1G/CACNA1I is linked to TRPC1/TRPC4/TRPC5 (relation type not given).
  GABBR2/GABBR1 is linked to KCNJ11 group (KCNJ11, KCNJ3, KCNJ6, KCNJ9, KCNJ5) (relation type not given).
  Estradiol-17beta is linked to KISS1 (relation type not given).
  KISS1 is linked to KISS1R (relation type not given).
  KISS1R is linked to GNAQ/GNA11, PIK3R2 group (PIK3R2, PIK3R3, PIK3R1, PIK3CD, PIK3CB, PIK3CA, 106736453 [PIK3CA_B_D]) and ARRB1/ARRB2 (relation type not given).
  GNAQ/GNA11 is linked to PLCB1 group (PLCB1, PLCB4, PLCB3, PLCB2) (relation type not given).
  PLCB1 group is linked to Diacylglycerol and D-myo-Inositol 1,4,5-trisphosphate (relation type not given).
  Diacylglycerol is linked to PRKCA/PRKCB/PRKCG, TRPC1/TRPC4/TRPC5 and KCNJ11 group (relation type not given).
  PRKCA/PRKCB/PRKCG is linked to HRAS/KRAS/NRAS and KCNN1 group (KCNN1, KCNN2, KCNN3, KCNN4) (relation type not given).
  HRAS/KRAS/NRAS is linked to RAF1 (relation type not given).
  RAF1 is linked to MAP2K1/MAP2K2 (relation type not given).
  MAP2K1/MAP2K2 is linked to MAPK1/MAPK3 (relation type not given).
  MAPK1/MAPK3 is linked to GNRH1/GNRH2 (relation type not given).
  D-myo-Inositol 1,4,5-trisphosphate is linked to ITPR1/ITPR2/ITPR3 (relation type not given).
  ITPR1/ITPR2/ITPR3 is linked to Calcium cation (relation type not given).
  Calcium cation is linked to PRKCA/PRKCB/PRKCG (relation type not given).
  ARRB1/ARRB2 is linked to MAPK1/MAPK3 (relation type not given).
  PIK3R2 group is linked to AKT2/AKT1/AKT3 (relation type not given).
  AKT2/AKT1/AKT3 is linked to GNRH1/GNRH2 (relation type not given).
  Testosterone is linked to KISS1 (relation type not given).
  Estradiol-17beta is linked to ESR2 and GPER1 (relation type not given).
  ESR2 is linked to CACNA1G and CACNA1I (relation type not given).

Genes:
  KISS1 (102487068): KiSS-1 metastasis-suppressor [K23140]
  KISS1R (102498669): KISS1 receptor [K08374]
  GNAQ (102468263): G protein subunit alpha q [K04634]
  GNA11 (102479071): G protein subunit alpha 11 [K04635]
  PLCB1 (102477438): phospholipase C beta 1 [K05858; EC 3.1.4.11]
  PLCB4 (102476196): phospholipase C beta 4 [K05858; EC 3.1.4.11]
  PLCB3 (102472532): phospholipase C beta 3 [K05858; EC 3.1.4.11]
  PLCB2 (102492903): phospholipase C beta 2 [K05858; EC 3.1.4.11]
  PRKCA (102495954): protein kinase C alpha [K02677; EC 2.7.11.13]
  PRKCB (102469271): protein kinase C beta [K19662; EC 2.7.11.13]
  PRKCG (102497204): protein kinase C gamma [K19663; EC 2.7.11.13]
  ITPR1 (102473622): inositol 1,4,5-trisphosphate receptor type 1 [K04958]
  ITPR2 (102482868): inositol 1,4,5-trisphosphate receptor type 2 [K04959]
  ITPR3 (102475587): inositol 1,4,5-trisphosphate receptor type 3 [K04960]
  HCN1 (102482666): hyperpolarization activated cyclic nucleotide gated potassium channel 1 [K04954]
  HCN2 (102493701): hyperpolarization activated cyclic nucleotide gated potassium channel 2 [K04955]
  HCN3 (102471860): hyperpolarization activated cyclic nucleotide gated potassium channel 3 [K04956]
  CACNA1G (102486198): calcium voltage-gated channel subunit alpha1 G [K04854]
  CACNA1I (102497538): calcium voltage-gated channel subunit alpha1 I [K04856]
  TRPC1 (102480366): transient receptor potential cation channel subfamily C member 1 [K04964]
  TRPC4 (102498780): transient receptor potential cation channel subfamily C member 4 [K04967]
  TRPC5 (102468729): transient receptor potential cation channel subfamily C member 5 [K04968]
  KCNJ11 (102491373): potassium voltage-gated channel subfamily J member 11 [K05004]
  KCNJ3 (102500280): potassium voltage-gated channel subfamily J member 3 [K04997]
  KCNJ6 (102502044): potassium voltage-gated channel subfamily J member 6 [K05000]
  KCNJ9 (102484768): potassium voltage-gated channel subfamily J member 9 [K05002]
  KCNJ5 (102482239): potassium voltage-gated channel subfamily J member 5 [K04999]
  GABBR2 (102494150): gamma-aminobutyric acid type B receptor subunit 2 [K04615]
  GABBR1 (102499111): gamma-aminobutyric acid type B receptor subunit 1 [K04615]
  KCNN1 (102471100): potassium calcium-activated channel subfamily N member 1 [K04942]
  KCNN2 (102485167): potassium calcium-activated channel subfamily N member 2 [K04943]
  KCNN3 (102484070): potassium calcium-activated channel subfamily N member 3 [K04944]
  KCNN4 (102503154): potassium calcium-activated channel subfamily N member 4 [K04945]
  CACNA1S (102481015): calcium voltage-gated channel subunit alpha1 S [K04857]
  CACNA1D (102484770): calcium voltage-gated channel subunit alpha1 D [K04851]
  CACNA1F (102482779): calcium voltage-gated channel subunit alpha1 F [K04853]
  ARRB1 (102491217): arrestin beta 1 [K04439]
  ARRB2 (102497124): arrestin beta 2 [K04439]
  HRAS (102493230): HRas proto-oncogene, GTPase [K02833]
  KRAS (102500069): KRAS proto-oncogene, GTPase [K07827]
  NRAS (102496534): neuroblastoma RAS viral oncogene homolog [K07828]
  RAF1 (102497488): Raf-1 proto-oncogene, serine/threonine kinase [K04366; EC 2.7.11.1]
  MAP2K1 (102476496): mitogen-activated protein kinase kinase 1 [K04368; EC 2.7.12.2]
  MAP2K2 (102483700): mitogen-activated protein kinase kinase 2 [K04369; EC 2.7.12.2]
  MAPK1 (102496453): mitogen-activated protein kinase 1 [K04371; EC 2.7.11.24]
  MAPK3 (102483057): mitogen-activated protein kinase 3 [K04371; EC 2.7.11.24]
  PIK3R2 (102469401): phosphoinositide-3-kinase regulatory subunit 2 [K02649]
  PIK3R3 (102484444): phosphoinositide-3-kinase regulatory subunit 3 [K02649]
  PIK3R1 (102484500): phosphoinositide-3-kinase regulatory subunit 1 [K02649]
  PIK3CD (102500530): phosphatidylinositol-4,5-bisphosphate 3-kinase catalytic subunit delta [K00922; EC 2.7.1.153]
  PIK3CB (102502163): phosphatidylinositol-4,5-bisphosphate 3-kinase catalytic subunit beta [K00922; EC 2.7.1.153]
  PIK3CA (102483329): phosphatidylinositol 4,5-bisphosphate 3-kinase catalytic subunit alpha isoform [K00922; EC 2.7.1.153]
  106736453: phosphatidylinositol 4,5-bisphosphate 3-kinase catalytic subunit alpha isoform-like [K00922; EC 2.7.1.153]
  AKT2 (102472172): AKT serine/threonine kinase 2 [K04456; EC 2.7.11.1]
  AKT1 (102492771): AKT serine/threonine kinase 1 [K04456; EC 2.7.11.1]
  AKT3 (102474297): AKT serine/threonine kinase 3 [K04456; EC 2.7.11.1]
  GNRH1 (102493143): gonadotropin releasing hormone 1 [K05252]
  GNRH2 (102500815): gonadotropin releasing hormone 2 [K05252]
  ESR2 (102492213): estrogen receptor 2 [K08551]
  GPER1 (102483513): G protein-coupled estrogen receptor 1 [K04246]
  SPP1 (102486669): secreted phosphoprotein 1 [K06250]
  CGA (102467691): glycoprotein hormones, alpha polypeptide [K08522]

Compounds on the reference map, across all species:
Calcium cation; Diacylglycerol; Potassium cation; 4-Aminobutanoate; Testosterone; Estradiol-17beta; D-myo-Inositol 1,4,5-trisphosphate; Sodium cation; 1-Phosphatidyl-D-myo-inositol 4,5-bisphosphate

Name of this pathway: GnRH secretion - Tupaia chinensis (Chinese tree shrew)
KEGG pathway tup04929
Class: Organismal Systems > Endocrine system

Hypothalamic gonadotropin-releasing hormone (GnRH) neurons are key regulators of reproduction. They release GnRH into the portal circulation. In turn, GnRH stimulates the pituitary gland to secrete follicle-stimulating hormone and luteinizing hormone (LH) to regulate gonadal functions. Gonadal steroids provide feedback to regulate GnRH release. GnRH neurons express the kisspeptin receptor, GPR 54, and kisspeptins potently stimulate the release of GnRH by depolarising and inducing sustained action potential firing in GnRH neurons. It is also demonstrated that Kisspeptin-GPR54 system positively regulates the GnRH expression  with a time course consistent with activation of Akt and MAP kinase signaling pathways.

Related pathways:
  MAPK signaling pathway; Calcium signaling pathway; PI3K-Akt signaling pathway; GnRH signaling pathway; Ovarian steroidogenesis; Estrogen signaling pathway
